Pathway: Aminobenzoate degradation - Jannaschia sp. CCS1
KEGG pathway jan00627
Organism: Jannaschia sp. CCS1 (Prokaryotes > Bacteria > Alphaproteobacteria > Jannaschia)
Genes are placed on KEGG's reference pathway by orthology. The organism may not use every step.
Class: Metabolism > Xenobiotics biodegradation and metabolism

## Reactions
  Anthranilate => Anthraniloyl-CoA. ATP + Anthranilate + CoA <=> AMP + Diphosphate + Anthraniloyl-CoA (R00982, EC 6.2.1.32). Catalysed by 2-aminobenzoate-CoA ligase: Jann_1328.
  Anthraniloyl-CoA => 2-Amino-5-oxocyclohex-1-enecarbonyl-CoA. Anthraniloyl-CoA + Oxygen + 2 NADH + 2 H+ <=> 2-Amino-5-oxocyclohex-1-enecarbonyl-CoA + H2O + 2 NAD+ (R03998, EC 1.14.13.40). Catalysed by anthraniloyl-CoA monooxygenase: Jann_1323.
  Anthraniloyl-CoA => 2-Amino-5-oxocyclohex-1-enecarbonyl-CoA. Anthraniloyl-CoA + Oxygen + 2 NADPH + 2 H+ <=> 2-Amino-5-oxocyclohex-1-enecarbonyl-CoA + H2O + 2 NADP+ (R03999, EC 1.14.13.40). Catalysed by anthraniloyl-CoA monooxygenase: Jann_1323.
  4-Hydroxybenzoate => 4-Hydroxybenzoyl-CoA. ATP + 4-Hydroxybenzoate + CoA <=> AMP + Diphosphate + 4-Hydroxybenzoyl-CoA (R01300, EC 6.2.1.27). Catalysed by 4-hydroxybenzoate-CoA ligase: Jann_0669.
  Benzoate => Benzoyl-CoA. ATP + Benzoate + CoA <=> AMP + Diphosphate + Benzoyl-CoA (R01422, EC 6.2.1.25). Catalysed by 4-hydroxybenzoate-CoA ligase: Jann_0669.
  Links Ferulate and Feruloyl-CoA. Ferulate + CoA + ATP <=> Feruloyl-CoA + Products of ATP breakdown (R05744, EC 6.2.1.34). Catalysed by trans-feruloyl-CoA synthase: Jann_0667.
  Nitrobenzene => Catechol. Nitrobenzene + Oxygen + NADH + H+ <=> Catechol + Nitrite + NAD+ (R07706, EC 1.14.12.23). Catalysed by naphthalene 1,2-dioxygenase ferredoxin component: Jann_3956.
  Benzonitrile => Benzoate. Benzonitrile + 2 H2O <=> Benzoate + Ammonia (R05591, EC 3.5.5.1). Catalysed by nitrilase: Jann_3735.
  Benzamide => Benzoate. Benzamide + H2O <=> Benzoate + Ammonia (R05590, EC 3.5.1.4). Catalysed by amidase: Jann_1304, Jann_2532.

## Compounds on the reference map, across all species
Catechol; Anthranilate; Phenol; 4-Hydroxybenzoate; Benzoate; 2,3-Dihydroxybenzoate; 3,4-Dihydroxybenzoate; Benzaldehyde; Aniline; p-Benzoquinone; Benzoyl-CoA; Hydroquinone; 4-Aminobenzoate; 3-Hydroxyanthranilate; 4-Hydroxybenzaldehyde; 4-Hydroxy-3-methoxy-benzaldehyde; 4-Nitrophenol; Crotonoyl-CoA; 1,2,3-Trihydroxybenzene; (S)-3-Hydroxybutanoyl-CoA; Gallate; o-Methoxyphenol; (R)-Mandelate; (S)-Mandelate; 2-Aminophenol; alpha-Oxo-benzeneacetic acid; Phloroglucinol; 2-Maleylacetate; 4-Nitrocatechol; Anthraniloyl-CoA; 4-Hydroxyaniline; Hydroxylaminobenzene; Phenolic phosphate; Benzene-1,2,4-triol; 4-Hydroxybenzoyl-CoA; (S)-4-Hydroxymandelate; 4-Nitrophenyl phosphate; 4-Hydroxyphenylglyoxylate; 2-Pyrone-4,6-dicarboxylate; 2-Aminomuconate semialdehyde; (1E)-4-Oxobut-1-ene-1,2,4-tricarboxylate; 4-Carboxy-2-hydroxymuconate semialdehyde; 2-Amino-5-oxocyclohex-1-enecarbonyl-CoA; 3-O-Methylgallate; Benzoyl phosphate; Vanillyl alcohol; 4-Aminobenzenesulfonate; Terephthalate; Parathion; Aminoparathion; Paraoxon; Diethylthiophosphoric acid; Diethylphosphoric acid; Vanillate; 4-Carboxy-4'-sulfoazobenzene; 4-Sulfocatechol; 3-Sulfomuconate; 4-Sulfolactone; Dihydrophloroglucinol; Nitrobenzene; Nitrosobenzene; 2-Hydroxy-1,4-benzoquinone; (R)-Mandelamide; 1,4-Cyclohexanedione; Benzonitrile; Benzamide; Syringic acid; 3-Nitrophenol; 3-Hydroxyaminophenol; Aminohydroquinone; Phenylboronic acid; o-Nitrobenzoate; o-Hydroxylaminobenzoate; Cyclopropanecarboxylate; Cyclopropanecarboxyl-CoA; 3-Hydroxy-5-oxohexanoate; 3-Hydroxy-5-oxohexanoyl-CoA; Thiobenzamide; Thiobenzamide S-oxide; Thiobenzamide S,S-dioxide; 5-Carboxyvanillic acid; 4-Carboxy-2-hydroxy-6-methoxy-6-oxohexa-2,4-dienoate; 5,5'-Dehydrodivanillate; 2,2',3-Trihydroxy-3'-methoxy-5,5'-dicarboxybiphenyl; 4-[2-(5-Carboxy-2-hydroxy-3-methoxyphenyl)-2-oxoethylidene]-2-hydroxy-2-pentenedioate; 4-Aminocatechol

## Related pathways
  Benzoate degradation; Tryptophan metabolism
